A KEGG organism pathway
Organism: Francisella hispaniensis 3523 (Prokaryotes > Bacteria > other Gammaproteobacteria > Francisella)
Derived from the reference map by orthology, which does not show that the pathway is active here.

Reaction sequence 1:
(1) Pantothenate => D-4'-Phosphopantothenate. ATP + Pantothenate <=> ADP + D-4'-Phosphopantothenate (R03018, EC 2.7.1.33). Catalysed by type III pantothenate kinase: FN3523_1419, FN3523_1667.
(2) D-4'-Phosphopantothenate => (R)-4'-Phosphopantothenoyl-L-cysteine. CTP + D-4'-Phosphopantothenate + L-Cysteine <=> CMP + Diphosphate + (R)-4'-Phosphopantothenoyl-L-cysteine (R04231, EC 6.3.2.5). Catalysed by phosphopantothenoylcysteine decarboxylase / phosphopantothenate---cysteine ligase: FN3523_1163.
(3) (R)-4'-Phosphopantothenoyl-L-cysteine => Pantetheine 4'-phosphate. (R)-4'-Phosphopantothenoyl-L-cysteine <=> Pantetheine 4'-phosphate + CO2 (R03269, EC 4.1.1.36). Catalysed by phosphopantothenoylcysteine decarboxylase / phosphopantothenate---cysteine ligase: FN3523_1163.
(4) Pantetheine 4'-phosphate <=> Dephospho-CoA. ATP + Pantetheine 4'-phosphate <=> Diphosphate + Dephospho-CoA (R03035, EC 2.7.7.3). Catalysed by pantetheine-phosphate adenylyltransferase: FN3523_1125.
(5) Dephospho-CoA => CoA. ATP + Dephospho-CoA <=> ADP + CoA (R00130, EC 2.7.1.24). Catalysed by dephospho-CoA kinase: FN3523_1557.

Reaction sequence 2:
(1) L-Valine <=> 3-Methyl-2-oxobutanoic acid. L-Valine + 2-Oxoglutarate <=> 3-Methyl-2-oxobutanoic acid + L-Glutamate (R01214, EC 2.6.1.42). Catalysed by branched-chain amino acid aminotransferase: FN3523_0042.
(2) 3-Methyl-2-oxobutanoic acid => 2-Dehydropantoate. 5,10-Methylenetetrahydrofolate + 3-Methyl-2-oxobutanoic acid + H2O <=> Tetrahydrofolate + 2-Dehydropantoate (R01226, EC 2.1.2.11). Catalysed by 3-methyl-2-oxobutanoate hydroxymethyltransferase: FN3523_1416.
(3) 2-Dehydropantoate <=> (R)-Pantoate. (R)-Pantoate + NADP+ <=> 2-Dehydropantoate + NADPH + H+ (R02472, EC 1.1.1.169). Catalysed by 2-dehydropantoate 2-reductase: FN3523_1415.
(4) New starting compound: L-Aspartate => beta-Alanine. L-Aspartate <=> beta-Alanine + CO2 (R00489, EC 4.1.1.11). Catalysed by aspartate 1-decarboxylase: FN3523_1418.
(5) (R)-Pantoate + beta-Alanine => Pantothenate. ATP + (R)-Pantoate + beta-Alanine <=> AMP + Diphosphate + Pantothenate (R02473, EC 6.3.2.1). Catalysed by pantoate--beta-alanine ligase: FN3523_1417.

Further reactions:
- CoA + Apo-[acyl-carrier protein] => Acyl-carrier protein + Adenosine 3',5'-bisphosphate. CoA + Apo-[acyl-carrier protein] <=> Adenosine 3',5'-bisphosphate + Acyl-carrier protein (R01625, EC 2.7.8.-). Catalysed by 4'-phosphopantetheinyl transferase: FN3523_1774.
- Pyruvate => (S)-2-Acetolactate. (S)-2-Acetolactate + CO2 <=> 2 Pyruvate (R00226, EC 2.2.1.6). Catalysed by acetolactate synthase I/II/III large subunit: FN3523_0836; acetolactate synthase I/III small subunit: FN3523_0837.
- (S)-2-Acetolactate => (R)-2,3-Dihydroxy-3-methylbutanoate. (R)-2,3-Dihydroxy-3-methylbutanoate + NADP+ <=> (S)-2-Acetolactate + NADPH + H+ (R04439, EC 1.1.1.86). Catalysed by ketol-acid reductoisomerase: FN3523_0838.
- (R)-2,3-Dihydroxy-3-methylbutanoate => 3-Methyl-2-oxobutanoic acid. (R)-2,3-Dihydroxy-3-methylbutanoate <=> 3-Methyl-2-oxobutanoic acid + H2O (R04441, EC 4.2.1.9). Catalysed by dihydroxy-acid dehydratase: FN3523_0835.
- Pantetheine => Pantetheine 4'-phosphate. ATP + Pantetheine <=> ADP + Pantetheine 4'-phosphate (R02971, EC 2.7.1.33). Catalysed by type III pantothenate kinase: FN3523_1419, FN3523_1667.
- N-((R)-Pantothenoyl)-L-cysteine => (R)-4'-Phosphopantothenoyl-L-cysteine. ATP + N-((R)-Pantothenoyl)-L-cysteine <=> ADP + (R)-4'-Phosphopantothenoyl-L-cysteine (R04391, EC 2.7.1.33). Catalysed by type III pantothenate kinase: FN3523_1419, FN3523_1667.

Name of this pathway: Pantothenate and CoA biosynthesis - Francisella hispaniensis 3523
KEGG pathway fcn00770
Class: Metabolism > Metabolism of cofactors and vitamins

Modules complete in this genome:
- Valine/isoleucine biosynthesis, pyruvate => valine / 2-oxobutanoate => isoleucine (M00019)
- Coenzyme A biosynthesis, pantothenate => CoA (M00120)
